L-phenylalanine degradation in Arenibacter echinorum

Class: Amino-acid degradation. Proteins placed by automatic annotation (unreviewed entries).

Other members. Genes: LV92_04189 (A0A327QNN1)
